Organism: Homo sapiens

Predicted complexes listed under this subunit:
1. [this subunit], NUDT18, C8orf58 [hu.MAP3]

Subunit: FCN1